LOC_Os03g15660 targets (part 2 of 2)
Oryza sativa Japonica Group, PlantRegMap

Family: ERF
Method: promoter motif matches that lie in conserved elements or pass the FunTFBS conservation filter

Targets with a motif in a conserved element, continued:
LOC_Os03g44300, LOC_Os03g44500, LOC_Os03g44530, LOC_Os03g44720, LOC_Os03g44820, LOC_Os03g44890, LOC_Os03g45250, LOC_Os03g45410, LOC_Os03g45800, LOC_Os03g46052, LOC_Os03g46200, LOC_Os03g46310, LOC_Os03g46530, LOC_Os03g47260, LOC_Os03g48960, LOC_Os03g49200, LOC_Os03g49450, LOC_Os03g49560, LOC_Os03g49840, LOC_Os03g50010, LOC_Os03g50090, LOC_Os03g50300, LOC_Os03g50364, LOC_Os03g50380, LOC_Os03g50420,
LOC_Os03g50570, LOC_Os03g50620, LOC_Os03g51000, LOC_Os03g51020, LOC_Os03g51984, LOC_Os03g52280, LOC_Os03g52475, LOC_Os03g52570, LOC_Os03g52760, LOC_Os03g52780, LOC_Os03g52794, LOC_Os03g52840, LOC_Os03g52920, LOC_Os03g52940, LOC_Os03g52990, LOC_Os03g53080, LOC_Os03g53240, LOC_Os03g53270, LOC_Os03g53500, LOC_Os03g53510, LOC_Os03g53730, LOC_Os03g53780, LOC_Os03g53880, LOC_Os03g53920, LOC_Os03g54084,
LOC_Os03g54170, LOC_Os03g54860, LOC_Os03g54890, LOC_Os03g54930, LOC_Os03g55770, LOC_Os03g55784, LOC_Os03g55880, LOC_Os03g55930, LOC_Os03g56670, LOC_Os03g56830, LOC_Os03g56960, LOC_Os03g56970, LOC_Os03g57050, LOC_Os03g57070, LOC_Os03g57130, LOC_Os03g57190, LOC_Os03g57300, LOC_Os03g57510, LOC_Os03g57680, LOC_Os03g57750, LOC_Os03g57870, LOC_Os03g58280, LOC_Os03g58364, LOC_Os03g58430, LOC_Os03g58590,
LOC_Os03g58650, LOC_Os03g58750, LOC_Os03g59020, LOC_Os03g59540, LOC_Os03g59550, LOC_Os03g59650, LOC_Os03g59700, LOC_Os03g59710, LOC_Os03g59730, LOC_Os03g60240, LOC_Os03g60360, LOC_Os03g60400, LOC_Os03g60740, LOC_Os03g60760, LOC_Os03g60910, LOC_Os03g60920, LOC_Os03g61019, LOC_Os03g61340, LOC_Os03g61470, LOC_Os03g61480, LOC_Os03g61550, LOC_Os03g61600, LOC_Os03g62100, LOC_Os03g62160, LOC_Os03g62200,
LOC_Os03g62300, LOC_Os03g62420, LOC_Os03g62690, LOC_Os03g63410, LOC_Os03g63420, LOC_Os03g63550, LOC_Os03g63554, LOC_Os03g63700, LOC_Os03g63910, LOC_Os03g64080, LOC_Os03g64350, LOC_Os04g02650, LOC_Os04g02670, LOC_Os04g02690, LOC_Os04g04310, LOC_Os04g04320, LOC_Os04g06000, LOC_Os04g08815, LOC_Os04g13470, LOC_Os04g14680, LOC_Os04g17120, LOC_Os04g21360, LOC_Os04g21470, LOC_Os04g22060, LOC_Os04g23210,
LOC_Os04g24520, LOC_Os04g24610, LOC_Os04g26870, LOC_Os04g29469, LOC_Os04g30020, LOC_Os04g30910, LOC_Os04g32300, LOC_Os04g32760, LOC_Os04g33280, LOC_Os04g33390, LOC_Os04g33480, LOC_Os04g33620, LOC_Os04g33710, LOC_Os04g33720, LOC_Os04g33840, LOC_Os04g34030, LOC_Os04g34580, LOC_Os04g34670, LOC_Os04g34970, LOC_Os04g35080, LOC_Os04g35250, LOC_Os04g35290, LOC_Os04g35650, LOC_Os04g35760, LOC_Os04g36610,
LOC_Os04g37650, LOC_Os04g37690, LOC_Os04g37960, LOC_Os04g38250, LOC_Os04g38330, LOC_Os04g38600, LOC_Os04g38630, LOC_Os04g38930, LOC_Os04g39050, LOC_Os04g39160, LOC_Os04g39650, LOC_Os04g39770, LOC_Os04g40380, LOC_Os04g40720, LOC_Os04g40750, LOC_Os04g40850, LOC_Os04g40900, LOC_Os04g41020, LOC_Os04g41050, LOC_Os04g41300, LOC_Os04g41580, LOC_Os04g41970, LOC_Os04g42200, LOC_Os04g42270, LOC_Os04g42870,
LOC_Os04g42880, LOC_Os04g42990, LOC_Os04g43140, LOC_Os04g43580, LOC_Os04g43690, LOC_Os04g43700, LOC_Os04g44060, LOC_Os04g44290, LOC_Os04g44420, LOC_Os04g44540, LOC_Os04g44670, LOC_Os04g44710, LOC_Os04g44760, LOC_Os04g44820, LOC_Os04g45650, LOC_Os04g45750, LOC_Os04g46110, LOC_Os04g46160, LOC_Os04g46190, LOC_Os04g46370, LOC_Os04g46380, LOC_Os04g46384, LOC_Os04g46770, LOC_Os04g47270, LOC_Os04g47470,
LOC_Os04g47590, LOC_Os04g47640, LOC_Os04g47700, LOC_Os04g47830, LOC_Os04g47900, LOC_Os04g48140, LOC_Os04g49110, LOC_Os04g50100, LOC_Os04g50212, LOC_Os04g50660, LOC_Os04g50990, LOC_Os04g51270, LOC_Os04g51280, LOC_Os04g51360, LOC_Os04g51680, LOC_Os04g51700, LOC_Os04g51960, LOC_Os04g51990, LOC_Os04g52130, LOC_Os04g52420, LOC_Os04g52560, LOC_Os04g52580, LOC_Os04g53330, LOC_Os04g53612, LOC_Os04g53620,
LOC_Os04g53670, LOC_Os04g53730, LOC_Os04g53930, LOC_Os04g54210, LOC_Os04g54340, LOC_Os04g55120, LOC_Os04g55480, LOC_Os04g55700, LOC_Os04g56320, LOC_Os04g56350, LOC_Os04g56640, LOC_Os04g56710, LOC_Os04g58600, LOC_Os04g58720, LOC_Os04g58780, LOC_Os04g58790, LOC_Os04g59030, LOC_Os05g01190, LOC_Os05g01994, LOC_Os05g02400, LOC_Os05g02410, LOC_Os05g02730, LOC_Os05g02870, LOC_Os05g03000, LOC_Os05g03030,
LOC_Os05g03070, LOC_Os05g03200, LOC_Os05g03550, LOC_Os05g03620, LOC_Os05g03865, LOC_Os05g04210, LOC_Os05g04620, LOC_Os05g04850, LOC_Os05g04940, LOC_Os05g05220, LOC_Os05g05260, LOC_Os05g05500, LOC_Os05g05630, LOC_Os05g05640, LOC_Os05g05730, LOC_Os05g06110, LOC_Os05g06460, LOC_Os05g06770, LOC_Os05g07000, LOC_Os05g07270, LOC_Os05g08420, LOC_Os05g08570, LOC_Os05g08740, LOC_Os05g08920, LOC_Os05g09360,
LOC_Os05g12380, LOC_Os05g12680, LOC_Os05g12808, LOC_Os05g13520, LOC_Os05g13550, LOC_Os05g13950, LOC_Os05g13960, LOC_Os05g14150, LOC_Os05g15360, LOC_Os05g15370, LOC_Os05g16250, LOC_Os05g19370, LOC_Os05g20970, LOC_Os05g22670, LOC_Os05g22970, LOC_Os05g23430, LOC_Os05g23440, LOC_Os05g25070, LOC_Os05g26660, LOC_Os05g27960, LOC_Os05g28720, LOC_Os05g28750, LOC_Os05g29676, LOC_Os05g32190, LOC_Os05g32330,
LOC_Os05g32670, LOC_Os05g32730, LOC_Os05g32850, LOC_Os05g33020, LOC_Os05g34070, LOC_Os05g34730, LOC_Os05g34770, LOC_Os05g35580, LOC_Os05g35950, LOC_Os05g36280, LOC_Os05g37340, LOC_Os05g37830, LOC_Os05g38860, LOC_Os05g39080, LOC_Os05g39360, LOC_Os05g39520, LOC_Os05g40130, LOC_Os05g40300, LOC_Os05g40720, LOC_Os05g40820, LOC_Os05g41100, LOC_Os05g41110, LOC_Os05g41510, LOC_Os05g41910, LOC_Os05g42230,
LOC_Os05g43060, LOC_Os05g43374, LOC_Os05g43880, LOC_Os05g44030, LOC_Os05g45910, LOC_Os05g46040, LOC_Os05g46220, LOC_Os05g46290, LOC_Os05g47470, LOC_Os05g48050, LOC_Os05g48260, LOC_Os05g48290, LOC_Os05g48410, LOC_Os05g48422, LOC_Os05g48870, LOC_Os05g49150, LOC_Os05g49220, LOC_Os05g49230, LOC_Os05g49320, LOC_Os05g49760, LOC_Os05g49790, LOC_Os05g50650, LOC_Os05g50840, LOC_Os05g50930, LOC_Os05g51050,
LOC_Os05g51830, LOC_Os06g01370, LOC_Os06g01810, LOC_Os06g01860, LOC_Os06g01960, LOC_Os06g02160, LOC_Os06g02480, LOC_Os06g02590, LOC_Os06g02680, LOC_Os06g03720, LOC_Os06g04040, LOC_Os06g04190, LOC_Os06g04600, LOC_Os06g04660, LOC_Os06g05250, LOC_Os06g05350, LOC_Os06g06410, LOC_Os06g06420, LOC_Os06g06730, LOC_Os06g06740, LOC_Os06g07090, LOC_Os06g07160, LOC_Os06g07350, LOC_Os06g07474, LOC_Os06g07580,
LOC_Os06g07620, LOC_Os06g07869, LOC_Os06g08320, LOC_Os06g08380, LOC_Os06g08520, LOC_Os06g08640, LOC_Os06g08710, LOC_Os06g08810, LOC_Os06g09000, LOC_Os06g09660, LOC_Os06g10220, LOC_Os06g10320, LOC_Os06g10420, LOC_Os06g10600, LOC_Os06g10800, LOC_Os06g10810, LOC_Os06g10940, LOC_Os06g11180, LOC_Os06g11640, LOC_Os06g11860, LOC_Os06g12030, LOC_Os06g12070, LOC_Os06g12200, LOC_Os06g12530, LOC_Os06g12660,
LOC_Os06g12940, LOC_Os06g13020, LOC_Os06g13090, LOC_Os06g13580, LOC_Os06g13680, LOC_Os06g14170, LOC_Os06g14530, LOC_Os06g14750, LOC_Os06g16140, LOC_Os06g16290, LOC_Os06g17880, LOC_Os06g18160, LOC_Os06g18980, LOC_Os06g19460, LOC_Os06g19730, LOC_Os06g20030, LOC_Os06g21480, LOC_Os06g21830, LOC_Os06g22150, LOC_Os06g22390, LOC_Os06g24040, LOC_Os06g25420, LOC_Os06g26340, LOC_Os06g28660, LOC_Os06g30020,
LOC_Os06g30230, LOC_Os06g30920, LOC_Os06g30980, LOC_Os06g33170, LOC_Os06g33460, LOC_Os06g33510, LOC_Os06g34190, LOC_Os06g34890, LOC_Os06g36160, LOC_Os06g36170, LOC_Os06g36930, LOC_Os06g37210, LOC_Os06g38330, LOC_Os06g39650, LOC_Os06g39660, LOC_Os06g39880, LOC_Os06g40120, LOC_Os06g40200, LOC_Os06g40740, LOC_Os06g41110, LOC_Os06g41600, LOC_Os06g41910, LOC_Os06g41990, LOC_Os06g42140, LOC_Os06g42210,
LOC_Os06g42730, LOC_Os06g42810, LOC_Os06g42824, LOC_Os06g43530, LOC_Os06g43850, LOC_Os06g44100, LOC_Os06g44240, LOC_Os06g45370, LOC_Os06g45670, LOC_Os06g45770, LOC_Os06g46240, LOC_Os06g47290, LOC_Os06g47340, LOC_Os06g47350, LOC_Os06g47420, LOC_Os06g47834, LOC_Os06g48660, LOC_Os06g48780, LOC_Os06g49070, LOC_Os06g49290, LOC_Os06g49490, LOC_Os06g49505, LOC_Os06g49520, LOC_Os06g49530, LOC_Os06g49640,
LOC_Os06g50000, LOC_Os06g50060, LOC_Os06g50130, LOC_Os06g50170, LOC_Os06g50715, LOC_Os06g50910, LOC_Os06g50970, LOC_Os07g01470, LOC_Os07g01760, LOC_Os07g02780, LOC_Os07g03180, LOC_Os07g03190, LOC_Os07g03260, LOC_Os07g03328, LOC_Os07g03368, LOC_Os07g03418, LOC_Os07g03910, LOC_Os07g04530, LOC_Os07g04750, LOC_Os07g05580, LOC_Os07g05680, LOC_Os07g06410, LOC_Os07g06440, LOC_Os07g06610, LOC_Os07g06890,
LOC_Os07g07094, LOC_Os07g07709, LOC_Os07g08180, LOC_Os07g09590, LOC_Os07g09620, LOC_Os07g10400, LOC_Os07g10540, LOC_Os07g10660, LOC_Os07g12320, LOC_Os07g12590, LOC_Os07g12880, LOC_Os07g13460, LOC_Os07g13580, LOC_Os07g14630, LOC_Os07g15670, LOC_Os07g16330, LOC_Os07g22024, LOC_Os07g25540, LOC_Os07g27630, LOC_Os07g27750, LOC_Os07g28800, LOC_Os07g28840, LOC_Os07g28880, LOC_Os07g30010, LOC_Os07g30800,
LOC_Os07g31340, LOC_Os07g31400, LOC_Os07g31430, LOC_Os07g32440, LOC_Os07g32530, LOC_Os07g32550, LOC_Os07g33330, LOC_Os07g33410, LOC_Os07g34730, LOC_Os07g34740, LOC_Os07g35860, LOC_Os07g35870, LOC_Os07g36090, LOC_Os07g36200, LOC_Os07g37060, LOC_Os07g37240, LOC_Os07g37420, LOC_Os07g37454, LOC_Os07g37680, LOC_Os07g38010, LOC_Os07g38290, LOC_Os07g38540, LOC_Os07g38850, LOC_Os07g38900, LOC_Os07g40320,
LOC_Os07g40790, LOC_Os07g40930, LOC_Os07g41260, LOC_Os07g41330, LOC_Os07g41710, LOC_Os07g42170, LOC_Os07g42280, LOC_Os07g42610, LOC_Os07g42950, LOC_Os07g42960, LOC_Os07g43060, LOC_Os07g43600, LOC_Os07g43604, LOC_Os07g43980, LOC_Os07g44100, LOC_Os07g44410, LOC_Os07g44580, LOC_Os07g44630, LOC_Os07g45300, LOC_Os07g45320, LOC_Os07g45360, LOC_Os07g46370, LOC_Os07g46440, LOC_Os07g46500, LOC_Os07g46620,
LOC_Os07g46750, LOC_Os07g46770, LOC_Os07g46800, LOC_Os07g47300, LOC_Os07g47780, LOC_Os07g49020, LOC_Os07g49220, LOC_Os07g49230, LOC_Os07g49530, LOC_Os08g01770, LOC_Os08g01859, LOC_Os08g02080, LOC_Os08g02340, LOC_Os08g02410, LOC_Os08g02590, LOC_Os08g02890, LOC_Os08g02930, LOC_Os08g03390, LOC_Os08g03450, LOC_Os08g03460, LOC_Os08g03579, LOC_Os08g04440, LOC_Os08g04450, LOC_Os08g05140, LOC_Os08g05460,
LOC_Os08g05480, LOC_Os08g05510, LOC_Os08g05560, LOC_Os08g05770, LOC_Os08g05810, LOC_Os08g05970, LOC_Os08g06040, LOC_Os08g06070, LOC_Os08g06130, LOC_Os08g06230, LOC_Os08g06270, LOC_Os08g06344, LOC_Os08g06870, LOC_Os08g06880, LOC_Os08g07020, LOC_Os08g07300, LOC_Os08g08120, LOC_Os08g08220, LOC_Os08g08420, LOC_Os08g08740, LOC_Os08g09180, LOC_Os08g10530, LOC_Os08g10570, LOC_Os08g10649, LOC_Os08g11310,
LOC_Os08g12140, LOC_Os08g13850, LOC_Os08g14220, LOC_Os08g14310, LOC_Os08g14360, LOC_Os08g14490, LOC_Os08g15080, LOC_Os08g15170, LOC_Os08g16780, LOC_Os08g16840, LOC_Os08g16910, LOC_Os08g17680, LOC_Os08g19310, LOC_Os08g19850, LOC_Os08g20020, LOC_Os08g21654, LOC_Os08g23460, LOC_Os08g23730, LOC_Os08g24760, LOC_Os08g25380, LOC_Os08g25830, LOC_Os08g26544, LOC_Os08g27070, LOC_Os08g27630, LOC_Os08g28700,
LOC_Os08g29150, LOC_Os08g29200, LOC_Os08g29950, LOC_Os08g30240, LOC_Os08g31180, LOC_Os08g31340, LOC_Os08g31700, LOC_Os08g32600, LOC_Os08g32610, LOC_Os08g33460, LOC_Os08g33720, LOC_Os08g33740, LOC_Os08g33920, LOC_Os08g34270, LOC_Os08g34560, LOC_Os08g34640, LOC_Os08g34960, LOC_Os08g35060, LOC_Os08g35130, LOC_Os08g35500, LOC_Os08g35740, LOC_Os08g36410, LOC_Os08g36700, LOC_Os08g36820, LOC_Os08g37250,
LOC_Os08g37310, LOC_Os08g37320, LOC_Os08g37940, LOC_Os08g38320, LOC_Os08g39050, LOC_Os08g40030, LOC_Os08g40100, LOC_Os08g40170, LOC_Os08g40250, LOC_Os08g41420, LOC_Os08g41480, LOC_Os08g41740, LOC_Os08g41810, LOC_Os08g41840, LOC_Os08g42170, LOC_Os08g42540, LOC_Os08g42550, LOC_Os08g42810, LOC_Os08g42950, LOC_Os08g43040, LOC_Os08g44040, LOC_Os08g44410, LOC_Os08g44520, LOC_Os08g44960, LOC_Os08g45190,
LOC_Os09g02530, LOC_Os09g04490, LOC_Os09g07120, LOC_Os09g08430, LOC_Os09g09450, LOC_Os09g09460, LOC_Os09g09930, LOC_Os09g10620, LOC_Os09g11910, LOC_Os09g12150, LOC_Os09g12500, LOC_Os09g12560, LOC_Os09g12600, LOC_Os09g15389, LOC_Os09g15810, LOC_Os09g15830, LOC_Os09g16090, LOC_Os09g16480, LOC_Os09g17620, LOC_Os09g19830, LOC_Os09g19880, LOC_Os09g19980, LOC_Os09g20560, LOC_Os09g20820, LOC_Os09g21040,
LOC_Os09g21670, LOC_Os09g21780, LOC_Os09g21960, LOC_Os09g22000, LOC_Os09g24220, LOC_Os09g24260, LOC_Os09g24440, LOC_Os09g24640, LOC_Os09g24840, LOC_Os09g25040, LOC_Os09g25050, LOC_Os09g25314, LOC_Os09g25370, LOC_Os09g25945, LOC_Os09g25950, LOC_Os09g26580, LOC_Os09g26760, LOC_Os09g27240, LOC_Os09g27250, LOC_Os09g27540, LOC_Os09g27850, LOC_Os09g27860, LOC_Os09g28100, LOC_Os09g28200, LOC_Os09g28410,
LOC_Os09g28560, LOC_Os09g28610, LOC_Os09g28710, LOC_Os09g28810, LOC_Os09g29080, LOC_Os09g29550, LOC_Os09g29800, LOC_Os09g29940, LOC_Os09g29990, LOC_Os09g30190, LOC_Os09g31140, LOC_Os09g31990, LOC_Os09g32020, LOC_Os09g32025, LOC_Os09g32080, LOC_Os09g32300, LOC_Os09g32430, LOC_Os09g34130, LOC_Os09g34214, LOC_Os09g34330, LOC_Os09g35670, LOC_Os09g35960, LOC_Os09g35970, LOC_Os09g36120, LOC_Os09g36180,
LOC_Os09g36230, LOC_Os09g36250, LOC_Os09g36370, LOC_Os09g36690, LOC_Os09g36820, LOC_Os09g36890, LOC_Os09g36900, LOC_Os09g36950, LOC_Os09g36982, LOC_Os09g37949, LOC_Os09g38020, LOC_Os09g38340, LOC_Os09g38400, LOC_Os09g38750, LOC_Os09g38755, LOC_Os09g39520, LOC_Os09g39590, LOC_Os09g39594, LOC_Os09g39640, LOC_Os10g01540, LOC_Os10g05450, LOC_Os10g06600, LOC_Os10g09560, LOC_Os10g13800, LOC_Os10g17470,
LOC_Os10g22700, LOC_Os10g22850, LOC_Os10g23840, LOC_Os10g25200, LOC_Os10g25220, LOC_Os10g26650, LOC_Os10g26660, LOC_Os10g26730, LOC_Os10g27180, LOC_Os10g27190, LOC_Os10g27450, LOC_Os10g28580, LOC_Os10g29690, LOC_Os10g30620, LOC_Os10g30640, LOC_Os10g30870, LOC_Os10g31000, LOC_Os10g31790, LOC_Os10g32300, LOC_Os10g32740, LOC_Os10g32780, LOC_Os10g32880, LOC_Os10g32920, LOC_Os10g33240, LOC_Os10g33770,
LOC_Os10g33850, LOC_Os10g34030, LOC_Os10g34180, LOC_Os10g34370, LOC_Os10g34470, LOC_Os10g34884, LOC_Os10g35070, LOC_Os10g36030, LOC_Os10g36250, LOC_Os10g36260, LOC_Os10g36320, LOC_Os10g36340, LOC_Os10g36610, LOC_Os10g36703, LOC_Os10g37230, LOC_Os10g37670, LOC_Os10g39060, LOC_Os10g39190, LOC_Os10g39220, LOC_Os10g39590, LOC_Os10g40010, LOC_Os10g40060, LOC_Os10g40070, LOC_Os10g40120, LOC_Os10g40200,
LOC_Os10g40390, LOC_Os10g40410, LOC_Os10g40540, LOC_Os10g41190, LOC_Os10g41440, LOC_Os10g41810, LOC_Os10g42080, LOC_Os10g42520, LOC_Os10g42950, LOC_Os11g01210, LOC_Os11g01410, LOC_Os11g01470, LOC_Os11g01880, LOC_Os11g01890, LOC_Os11g02020, LOC_Os11g02450, LOC_Os11g03130, LOC_Os11g03450, LOC_Os11g03530, LOC_Os11g04050, LOC_Os11g04060, LOC_Os11g04330, LOC_Os11g05290, LOC_Os11g05320, LOC_Os11g05370,
LOC_Os11g05400, LOC_Os11g05530, LOC_Os11g05970, LOC_Os11g06670, LOC_Os11g06680, LOC_Os11g06750, LOC_Os11g06780, LOC_Os11g06830, LOC_Os11g06860, LOC_Os11g06930, LOC_Os11g07010, LOC_Os11g07030, LOC_Os11g07070, LOC_Os11g07280, LOC_Os11g07290, LOC_Os11g07500, LOC_Os11g07510, LOC_Os11g08940, LOC_Os11g09040, LOC_Os11g09140, LOC_Os11g10420, LOC_Os11g11340, LOC_Os11g13420, LOC_Os11g13710, LOC_Os11g13940,
LOC_Os11g14220, LOC_Os11g14390, LOC_Os11g18890, LOC_Os11g19810, LOC_Os11g20020, LOC_Os11g20554, LOC_Os11g20600, LOC_Os11g24500, LOC_Os11g25030, LOC_Os11g26150, LOC_Os11g26160, LOC_Os11g29700, LOC_Os11g29810, LOC_Os11g30590, LOC_Os11g31060, LOC_Os11g32280, LOC_Os11g34750, LOC_Os11g35070, LOC_Os11g35540, LOC_Os11g35870, LOC_Os11g36940, LOC_Os11g37400, LOC_Os11g37630, LOC_Os11g37990, LOC_Os11g38150,
LOC_Os11g39300, LOC_Os11g39670, LOC_Os11g40140, LOC_Os11g40390, LOC_Os11g41540, LOC_Os11g43530, LOC_Os11g43550, LOC_Os11g43620, LOC_Os11g44260, LOC_Os11g44430, LOC_Os11g44560, LOC_Os11g45250, LOC_Os11g46150, LOC_Os11g47260, LOC_Os11g47860, LOC_Os12g01260, LOC_Os12g01420, LOC_Os12g01690, LOC_Os12g01750, LOC_Os12g01820, LOC_Os12g01940, LOC_Os12g01950, LOC_Os12g02880, LOC_Os12g03170, LOC_Os12g03270,
LOC_Os12g04000, LOC_Os12g04130, LOC_Os12g04850, LOC_Os12g04860, LOC_Os12g04880, LOC_Os12g05180, LOC_Os12g05370, LOC_Os12g05640, LOC_Os12g05770, LOC_Os12g06570, LOC_Os12g06650, LOC_Os12g07190, LOC_Os12g07480, LOC_Os12g07490, LOC_Os12g07980, LOC_Os12g07990, LOC_Os12g08150, LOC_Os12g08160, LOC_Os12g08820, LOC_Os12g09080, LOC_Os12g09280, LOC_Os12g09290, LOC_Os12g09610, LOC_Os12g10200, LOC_Os12g12170,
LOC_Os12g13150, LOC_Os12g13460, LOC_Os12g13500, LOC_Os12g13720, LOC_Os12g15180, LOC_Os12g16640, LOC_Os12g17840, LOC_Os12g18130, LOC_Os12g18140, LOC_Os12g18630, LOC_Os12g23150, LOC_Os12g23520, LOC_Os12g24240, LOC_Os12g24620, LOC_Os12g27060, LOC_Os12g28520, LOC_Os12g29300, LOC_Os12g29350, LOC_Os12g30620, LOC_Os12g31370, LOC_Os12g31380, LOC_Os12g31560, LOC_Os12g32280, LOC_Os12g32284, LOC_Os12g32374,
LOC_Os12g32380, LOC_Os12g32820, LOC_Os12g32960, LOC_Os12g33580, LOC_Os12g34120, LOC_Os12g34330, LOC_Os12g34500, LOC_Os12g34840, LOC_Os12g34874, LOC_Os12g35580, LOC_Os12g36640, LOC_Os12g36800, LOC_Os12g36820, LOC_Os12g36980, LOC_Os12g37400, LOC_Os12g37490, LOC_Os12g37610, LOC_Os12g37620, LOC_Os12g37660, LOC_Os12g37720, LOC_Os12g37730, LOC_Os12g37790, LOC_Os12g37890, LOC_Os12g38300, LOC_Os12g38310,
LOC_Os12g38630, LOC_Os12g38650, LOC_Os12g38660, LOC_Os12g38670, LOC_Os12g39070, LOC_Os12g39340, LOC_Os12g39350, LOC_Os12g39650, LOC_Os12g39830, LOC_Os12g40115, LOC_Os12g40130, LOC_Os12g40460, LOC_Os12g41190, LOC_Os12g41715, LOC_Os12g41930, LOC_Os12g42090, LOC_Os12g42120, LOC_Os12g42140, LOC_Os12g42210, LOC_Os12g42260, LOC_Os12g43120, LOC_Os12g43140, LOC_Os12g43590, LOC_Os12g44160, LOC_Os12g44180
